Organism: Halarcobacter anaerophilus DSM 24636, genome GCF_006459125.1 (Campylobacterota); 8 of 12 orthologous groups of one pathway present.

- AtpA, FoF1-type ATP synthase, alpha subunit (COG0056; EC 7.1.2.2): AANAER_RS11060 (WP_129082223.1, 505 aa)
  ATP + H2O + 4 H(+)(in) = ADP + phosphate + 5 H(+)(out)
- AtpD, FoF1-type ATP synthase, beta subunit (COG0055; EC 7.1.2.2): AANAER_RS11050 (WP_129082221.1, 464 aa)
  ATP + H2O + 4 H(+)(in) = ADP + phosphate + 5 H(+)(out)
- AtpG, FoF1-type ATP synthase, gamma subunit (COG0224; EC 7.1.2.2): AANAER_RS11055 (WP_129082222.1, 295 aa)
  ATP + H2O + 4 H(+)(in) = ADP + phosphate + 5 H(+)(out)
- AtpH, FoF1-type ATP synthase, delta subunit (COG0712; EC 7.1.2.2): AANAER_RS11065 (WP_129082224.1, 176 aa)
  ATP + H2O + 4 H(+)(in) = ADP + phosphate + 5 H(+)(out)
- AtpC, FoF1-type ATP synthase, epsilon subunit (COG0355; EC 7.1.2.2): AANAER_RS11045 (WP_044417820.1, 125 aa)
  ATP + H2O + 4 H(+)(in) = ADP + phosphate + 5 H(+)(out)
- AtpB, FoF1-type ATP synthase, membrane subunit a (COG0356; EC 7.1.2.2): AANAER_RS02300 (WP_044416341.1, 228 aa)
  ATP + H2O + 4 H(+)(in) = ADP + phosphate + 5 H(+)(out)
- AtpF, FoF1-type ATP synthase, membrane subunit b or b' (COG0711; EC 7.1.2.2): AANAER_RS11070 (WP_129082225.1, 171 aa), AANAER_RS11075 (WP_129082226.1, 140 aa)
  ATP + H2O + 4 H(+)(in) = ADP + phosphate + 5 H(+)(out)
- AtpE, FoF1-type ATP synthase, membrane subunit c/Archaeal/vacuolar-type H+-ATPase, subunit K (COG0636; EC 7.1.2.2): AANAER_RS04005 (WP_044415827.1, 104 aa)
  ATP + H2O + 4 H(+)(in) = ADP + phosphate + 5 H(+)(out)
Not found in this genome: AtpI (COG3312), AtpZ (COG5336), Atp1 (COG5756), AtpR (COG5757)

Pathway or system: FoF1-type ATP synthase.
